Clusters of the STRING functional association network
Organism: Panicum hallii var. hallii
Each line gives the genes, then the name.

GQ55_9G491000, GQ55_3G037300, GQ55_3G138600, GQ55_2G027300, GQ55_2G478000 -> Ricin B-like lectin EULS3-like, and Transcription factor bHLH92/bHLH041-like
GQ55_9G250900, GQ55_8G078100, GQ55_8G235700, GQ55_2G231200, GQ55_2G322000, GQ55_1G410000, GQ55_1G424200 -> Mixed, incl. Virus X resistance protein-like, coiled-coil domain, and Mitochondrial termination factor repeats
GQ55_9G073800, GQ55_9G216700, GQ55_9G307000, GQ55_9G446600, GQ55_9G446500, GQ55_9G472400, GQ55_9G517200, GQ55_9G595800, GQ55_8G022200, GQ55_7G299800, GQ55_7G300000, GQ55_7G317000, GQ55_6G044800, GQ55_6G145300, GQ55_5G102300, GQ55_5G193200, GQ55_5G508400, GQ55_4G290200, GQ55_3G018800, GQ55_3G020500, GQ55_3G030000, GQ55_3G081800, GQ55_3G133700, GQ55_3G184300, GQ55_3G208200, GQ55_3G237500, GQ55_3G311700, GQ55_3G467700, GQ55_2G373000, GQ55_2G381200, GQ55_1G073200, GQ55_1G367000, GQ55_1G404600, GQ55_1G407100, GQ55_1G449800 -> Mixed, incl. Protein kinase, C-terminal, and Signaling by Hippo
GQ55_9G498300, GQ55_9G498200, GQ55_8G236500, GQ55_6G277100, GQ55_5G024300, GQ55_5G055700, GQ55_3G063400, GQ55_3G170800, GQ55_2G222900, GQ55_2G470600, GQ55_1G179500 -> Mixed, incl. WD40-like beta propeller, and Acquisition of seed longevity
GQ55_5G024300, GQ55_3G063400, GQ55_3G170800, GQ55_2G470600, GQ55_1G179500 -> Mixed, incl. WD40-like Beta Propeller Repeat, and Xylanase inhibitor I-like
GQ55_9G073800, GQ55_9G216700, GQ55_9G307000, GQ55_9G446600, GQ55_9G446500, GQ55_9G595800, GQ55_6G044800, GQ55_5G193200, GQ55_5G508400, GQ55_4G290200, GQ55_3G018800, GQ55_3G030000, GQ55_3G081800, GQ55_3G133700, GQ55_3G184300, GQ55_3G208200, GQ55_3G311700, GQ55_3G467700, GQ55_2G373000, GQ55_1G367000, GQ55_1G404600, GQ55_1G449800 -> Mixed, incl. Protein kinase, C-terminal, and Signaling by Hippo
GQ55_9G038600, GQ55_9G078000, GQ55_9G153800, GQ55_9G172800, GQ55_9G191700, GQ55_9G291300, GQ55_9G401000, GQ55_9G511100, GQ55_9G562400, GQ55_9G566800, GQ55_9G571800, GQ55_8G256300, GQ55_7G028100, GQ55_7G089500, GQ55_7G256500, GQ55_7G264000, GQ55_7G343700, GQ55_6G113400, GQ55_6G288100, GQ55_5G018000, GQ55_5G132500, GQ55_5G145400, GQ55_5G388000, GQ55_5G427800, GQ55_5G428100, GQ55_5G469600, GQ55_4G027000, GQ55_4G299600, GQ55_4G310100, GQ55_4G321000, GQ55_3G157100, GQ55_3G212400, GQ55_3G238800, GQ55_3G285500, GQ55_3G296500, GQ55_3G428800, GQ55_3G438900, GQ55_3G465300, GQ55_2G001100, GQ55_2G038900, GQ55_2G166300, GQ55_2G289400, GQ55_2G304500, GQ55_2G342200, GQ55_2G351500, GQ55_2G373700, GQ55_2G375700, GQ55_2G464700, GQ55_1G054300, GQ55_1G110400, GQ55_1G360200, GQ55_1G420000 -> Mostly uncharacterized, incl. QWRF family, and Tify domain binding domain
GQ55_9G038600, GQ55_9G078000, GQ55_9G153800, GQ55_9G172800, GQ55_9G191700, GQ55_9G401000, GQ55_9G511100, GQ55_9G562400, GQ55_9G566800, GQ55_9G571800, GQ55_8G256300, GQ55_7G028100, GQ55_7G089500, GQ55_7G264000, GQ55_6G113400, GQ55_6G288100, GQ55_5G018000, GQ55_5G132500, GQ55_5G145400, GQ55_5G388000, GQ55_5G427800, GQ55_5G428100, GQ55_5G469600, GQ55_4G027000, GQ55_4G299600, GQ55_4G310100, GQ55_4G321000, GQ55_3G212400, GQ55_3G238800, GQ55_3G296500, GQ55_3G428800, GQ55_3G438900, GQ55_3G465300, GQ55_2G001100, GQ55_2G038900, GQ55_2G166300, GQ55_2G289400, GQ55_2G304500, GQ55_2G342200, GQ55_2G351500, GQ55_2G373700, GQ55_2G375700, GQ55_2G464700, GQ55_1G054300, GQ55_1G110400, GQ55_1G360200, GQ55_1G420000 -> Mostly uncharacterized, incl. QWRF family, and Nuclear lamina
GQ55_9G038600, GQ55_9G153800, GQ55_9G191700, GQ55_9G401000, GQ55_9G562400, GQ55_9G566800, GQ55_9G571800, GQ55_7G028100, GQ55_7G089500, GQ55_6G288100, GQ55_5G018000, GQ55_5G132500, GQ55_5G145400, GQ55_5G388000, GQ55_5G427800, GQ55_5G428100, GQ55_5G469600, GQ55_4G310100, GQ55_3G212400, GQ55_3G238800, GQ55_3G296500, GQ55_3G438900, GQ55_3G465300, GQ55_2G001100, GQ55_2G038900, GQ55_2G166300, GQ55_2G304500, GQ55_2G351500, GQ55_2G373700, GQ55_2G375700, GQ55_2G464700, GQ55_1G054300, GQ55_1G360200, GQ55_1G420000 -> Mostly uncharacterized, incl. Nuclear lamina, and QWRF family
GQ55_9G038600, GQ55_9G153800, GQ55_9G191700, GQ55_9G562400, GQ55_9G566800, GQ55_9G571800, GQ55_7G028100, GQ55_7G089500, GQ55_6G288100, GQ55_5G132500, GQ55_5G145400, GQ55_5G388000, GQ55_5G427800, GQ55_5G428100, GQ55_5G469600, GQ55_4G310100, GQ55_3G212400, GQ55_3G296500, GQ55_3G438900, GQ55_3G465300, GQ55_2G001100, GQ55_2G038900, GQ55_2G304500, GQ55_2G373700, GQ55_2G375700, GQ55_1G054300, GQ55_1G360200, GQ55_1G420000 -> Mostly uncharacterized, incl. Nuclear lamina, and QWRF family
GQ55_9G153800, GQ55_9G191700, GQ55_9G562400, GQ55_9G566800, GQ55_9G571800, GQ55_7G028100, GQ55_7G089500, GQ55_6G288100, GQ55_5G132500, GQ55_5G388000, GQ55_5G427800, GQ55_5G428100, GQ55_5G469600, GQ55_3G212400, GQ55_3G296500, GQ55_3G465300, GQ55_2G001100, GQ55_2G038900, GQ55_2G373700, GQ55_2G375700, GQ55_1G054300, GQ55_1G360200, GQ55_1G420000 -> Mostly uncharacterized, incl. QWRF family, and KIP1-like protein
GQ55_9G191700, GQ55_9G562400, GQ55_9G566800, GQ55_9G571800, GQ55_7G028100, GQ55_7G089500, GQ55_5G388000, GQ55_5G427800, GQ55_5G428100, GQ55_5G469600, GQ55_3G212400, GQ55_3G296500, GQ55_3G465300, GQ55_2G038900, GQ55_2G373700, GQ55_2G375700, GQ55_1G360200, GQ55_1G420000 -> Mostly uncharacterized, incl. QWRF family, and Nuclear lamina
GQ55_7G089500, GQ55_5G388000, GQ55_3G212400, GQ55_2G038900, GQ55_1G420000 -> Mixed, incl. AT4G37440-like, and QWRF family
GQ55_9G073800, GQ55_9G216700, GQ55_9G307000, GQ55_9G446600, GQ55_9G446500, GQ55_9G595800, GQ55_6G044800, GQ55_3G018800, GQ55_3G030000, GQ55_3G081800, GQ55_3G133700, GQ55_3G208200, GQ55_3G311700, GQ55_3G467700, GQ55_2G373000, GQ55_1G367000, GQ55_1G449800 -> Mixed, incl. Signaling by Hippo, and Protein kinase, C-terminal
GQ55_9G571800, GQ55_5G427800, GQ55_5G469600, GQ55_3G296500, GQ55_3G465300 -> Mixed, incl. QWRF family, and CW-type Zinc Finger
GQ55_9G216700, GQ55_9G307000, GQ55_9G446600, GQ55_9G446500, GQ55_3G018800, GQ55_3G030000, GQ55_3G133700, GQ55_3G467700, GQ55_1G367000 -> Signaling by Hippo, and Protein kinase, C-terminal
GQ55_9G038600, GQ55_5G145400, GQ55_4G310100, GQ55_3G438900, GQ55_2G304500 -> Mixed, incl. Nuclear lamina, and Protein modifier of SNC1 1-like
GQ55_9G078000, GQ55_9G172800, GQ55_9G511100, GQ55_8G256300, GQ55_7G264000, GQ55_6G113400, GQ55_4G027000, GQ55_4G299600, GQ55_4G321000, GQ55_3G428800, GQ55_2G289400, GQ55_2G342200, GQ55_1G110400 -> Mostly uncharacterized, incl. Methyl-CpG-binding domain-containing protein 8, and Protein of unknown function DUF863, plant
GQ55_9G078000, GQ55_4G027000, GQ55_4G321000, GQ55_2G289400, GQ55_1G110400 -> Mixed, incl. Methyl-CpG-binding domain-containing protein 8, and Protein of unknown function DUF863, plant
GQ55_9G172800, GQ55_9G511100, GQ55_7G264000, GQ55_6G113400, GQ55_4G299600, GQ55_3G428800 -> Mixed, incl. Zinc finger protein 3-like, and Transcription factor LHW-like
GQ55_9G291300, GQ55_7G256500, GQ55_7G343700, GQ55_3G157100, GQ55_3G285500 -> Mixed, incl. Protein of unknown function DUF1191, and Zinc finger protein 3-like
GQ55_9G088200, GQ55_9G116400, GQ55_9G259800, GQ55_9G382600, GQ55_9G391300, GQ55_9G451400, GQ55_9G526900, GQ55_9G628300, GQ55_7G026200, GQ55_7G121700, GQ55_6G256400, GQ55_6G253500, GQ55_5G139000, GQ55_5G182800, GQ55_5G502500, GQ55_4G206800, GQ55_3G216000, GQ55_1G287400 -> Mixed, incl. Myosin-binding protein, and NT-type C2 domain
GQ55_9G088200, GQ55_9G259800, GQ55_7G026200, GQ55_6G253500, GQ55_5G139000, GQ55_5G182800, GQ55_3G216000 -> Mixed, incl. NT-type C2 domain, and Protein of unknown function (DUF1644)
GQ55_9G116400, GQ55_9G391300, GQ55_9G526900, GQ55_9G628300, GQ55_7G121700, GQ55_5G502500, GQ55_4G206800, GQ55_1G287400 -> Mixed, incl. FCS-Like Zinc finger 10/11, and Plant pleckstrin homology-like region
GQ55_3G256900, GQ55_3G269600, GQ55_3G284400, GQ55_3G468300, GQ55_2G000800 -> Mixed, incl. The fantastic four family, and Apoptotic protease-activating factors, helical domain
GQ55_7G142100, GQ55_5G010700, GQ55_5G128900, GQ55_5G158600, GQ55_4G003700, GQ55_4G088400, GQ55_4G136200, GQ55_4G298800, GQ55_2G230600, GQ55_1G113300, GQ55_1G292400, GQ55_1G407200 -> Mixed, incl. Protein BRANCHLESS TRICHOME-like, and Positive regulation of autophagy
GQ55_7G142100, GQ55_4G003700, GQ55_4G088400, GQ55_4G136200, GQ55_1G113300, GQ55_1G292400 -> Mixed, incl. Positive regulation of autophagy, and Uncharacterized protein At4g26450-like
GQ55_5G054100, GQ55_4G075400, GQ55_1G299700, GQ55_1G315600, GQ55_1G373000 -> Mixed, incl. Ran-binding protein Vid30/RanBPM/SPLA, SPRY domain, and Uncharacterized membrane protein At1g16860-like
GQ55_9G059900, GQ55_9G241400, GQ55_8G256500, GQ55_8G256100, GQ55_7G028800, GQ55_5G034300, GQ55_5G058100, GQ55_5G209100, GQ55_4G089100, GQ55_4G207900, GQ55_4G338000, GQ55_3G269700, GQ55_2G034600, GQ55_2G417600, GQ55_2G457300 -> Mostly uncharacterized, incl. WPP domain-associated protein, and ER membrane insertion complex
GQ55_9G059900, GQ55_8G256500, GQ55_5G034300, GQ55_4G089100, GQ55_4G207900, GQ55_2G457300 -> Mixed, incl. WPP domain-associated protein, and Nuclear membrane organization
GQ55_8G256100, GQ55_4G338000, GQ55_3G269700, GQ55_2G034600, GQ55_2G417600 -> Mixed, incl. ER membrane insertion complex, and NPH3 family
GQ55_9G595800, GQ55_6G044800, GQ55_3G081800, GQ55_3G311700, GQ55_2G373000, GQ55_1G449800 -> Mixed, incl. Signaling by Hippo, and Mo25-like
GQ55_9G086600, GQ55_8G264100, GQ55_7G017600, GQ55_7G142300, GQ55_7G245700, GQ55_5G144700, GQ55_4G276300, GQ55_4G276500, GQ55_3G023200, GQ55_3G054200, GQ55_3G137700, GQ55_3G145200, GQ55_2G121700, GQ55_2G273400, GQ55_2G275900, GQ55_2G302500, GQ55_2G306100, GQ55_2G448100, GQ55_2G471500, GQ55_1G108100, GQ55_1G389400 -> Mostly uncharacterized, incl. Protein of unknown function, DUF573, and DCD is a plant specific domain in proteins involved in development and programmed cell death. The domain is shared by several proteins in the Arabidopsis and the rice genomes, which otherwise show a different protein architecture. Biological studies ...
GQ55_9G086600, GQ55_7G017600, GQ55_7G142300, GQ55_7G245700, GQ55_5G144700, GQ55_3G023200, GQ55_3G137700, GQ55_2G273400, GQ55_2G275900, GQ55_2G302500, GQ55_2G448100, GQ55_2G471500 -> Mixed, incl. Protein of unknown function, DUF573, and Bromodomain
GQ55_9G086600, GQ55_7G245700, GQ55_5G144700, GQ55_3G023200, GQ55_3G137700, GQ55_2G275900, GQ55_2G471500 -> Mixed, incl. PHD finger protein 12, and Negative regulation of DNA endoreduplication
GQ55_8G264100, GQ55_3G054200, GQ55_3G145200, GQ55_2G121700, GQ55_2G306100 -> Mixed, incl. Nuclear factor related to kappa-B-binding protein, and PWWP domain containing protein PWWP2-like
GQ55_9G161300, GQ55_9G391600, GQ55_7G175300, GQ55_5G151800, GQ55_3G163600, GQ55_2G241100 -> Mixed, incl. Telomere cap complex, and SH2 domain superfamily
GQ55_9G000800, GQ55_9G072900, GQ55_9G215600, GQ55_9G599700, GQ55_8G170300, GQ55_5G072000, GQ55_5G456700, GQ55_1G022800, GQ55_1G361000, GQ55_1G366700 -> Mixed, incl. Response to cisplatin, and Phytolongin
GQ55_9G000800, GQ55_9G215600, GQ55_9G599700, GQ55_1G022800, GQ55_1G361000 -> Mixed, incl. Response to cisplatin, and NTF2-like domain superfamily
GQ55_9G131700, GQ55_9G241000, GQ55_9G326000, GQ55_9G393500, GQ55_9G474000, GQ55_9G543500, GQ55_9G568400, GQ55_9G573300, GQ55_8G032500, GQ55_8G242900, GQ55_7G214900, GQ55_7G250000, GQ55_7G259100, GQ55_6G015200, GQ55_6G025700, GQ55_6G035500, GQ55_5G067600, GQ55_5G178700, GQ55_5G260000, GQ55_5G501600, GQ55_4G052600, GQ55_4G085700, GQ55_4G135500, GQ55_3G150100, GQ55_3G171700, GQ55_3G272500, GQ55_3G290000, GQ55_3G393500, GQ55_3G457000, GQ55_2G104400, GQ55_2G164900, GQ55_2G198400, GQ55_2G207400, GQ55_2G245800, GQ55_2G274800, GQ55_2G438600, GQ55_2G479000, GQ55_1G027100, GQ55_1G067600, GQ55_1G165000, GQ55_1G177200, GQ55_1G403600, GQ55_1G419400 -> Mostly uncharacterized, incl. SHR-binding domain of vacuolar-sorting associated protein 13, and WHIM1 domain
